Organism: Mycobacterium nonchromogenicum. Proteins placed by automatic annotation (unreviewed entries).

Sub-pathway: 5-aminolevulinate from L-glutamyl-tRNA(Glu)
Step 1 of 2: glutamyl-tRNA reductase (EC 1.2.1.70). Genes: hemA (AWC18_09635, A0A1X1ZD12)
  (S)-4-amino-5-oxopentanoate + tRNA(Glu) + NADP(+) = L-glutamyl-tRNA(Glu) + NADPH + H(+) [RHEA:12344]
Step 2 of 2: glutamate-1-semialdehyde 2,1-aminomutase (EC 5.4.3.8). Genes: hemL (AWC18_09725, A0A1X1ZDA8)
  (S)-4-amino-5-oxopentanoate = 5-aminolevulinate [RHEA:14265]

Sub-pathway: coproporphyrinogen-III from 5-aminolevulinate
Step 1 of 4: porphobilinogen synthase (EC 4.2.1.24). Genes: AWC18_09650 (A0A1X1ZCM6)
  2 5-aminolevulinate = porphobilinogen + 2 H2O + H(+) [RHEA:24064]
Step 4 of 4: uroporphyrinogen decarboxylase (EC 4.1.1.37). Genes: hemE (AWC18_08080, A0A1X1ZFK3)
  uroporphyrinogen III + 4 H(+) = coproporphyrinogen III + 4 CO2 [RHEA:19865]

Pathway: protoporphyrin-IX biosynthesis (porphyrin-containing compound metabolism) in Mycobacterium nonchromogenicum.
